# Bcar1
Organism: Rattus norvegicus (translated from human by orthology)
Identifier: Q63767
Protein name: Breast cancer anti-estrogen resistance protein 1

Regulation collected from pathway and interaction resources:
1. Phosphorylation at Tyr132 by Fgfr1 [KEA, Li2012, PhosphoNetworks, SIGNOR, phosphoELM; PMID 12601080, 11019781]; Src [PhosphoSite, REACH, RLIMS-P, SIGNOR, Sparser; PMID 22710723, 24962474]; Ptpn14 [REACH, SIGNOR; PMID 22710723]
2. Phosphorylation at Tyr169 by Src [HPRD, KEA, REACH, SIGNOR, Sparser; PMID 12972425, 15817476, 21301050, 21765460]; A6KM34 [PhosphoSite, REACH, SIGNOR, Sparser; PMID 22084245, 25938342, 33391524]; Ptk2 [PhosphoSite]
3. Phosphorylation at Tyr183 by Src [HPRD, KEA, SIGNOR; PMID 12972425]
4. Phosphorylation at Tyr196 by Src [HPRD, KEA, SIGNOR; PMID 12972425]
5. Phosphorylation at Tyr213 by Src [SIGNOR; PMID 12972425]
6. Phosphorylation at Tyr226 by Fgfr1 [KEA, Li2012, PhosphoNetworks, SIGNOR, phosphoELM; PMID 12601080, 11019781]; Src [PhosphoSite, REACH, RLIMS-P, SIGNOR, Sparser; PMID 22710723, 24962474]; Fgfr1 [SIGNOR; PMID 11019781, 12601080]; Ptpn14 [REACH, SIGNOR; PMID 22710723]
7. Phosphorylation at Tyr238 by Src [HPRD, KEA, SIGNOR; PMID 12972425, 17016520, 17389395]
8. Phosphorylation at Tyr253 by Src [REACH, RLIMS-P, SIGNOR, Sparser; PMID 12972425, 21301050, 21963850, 22710723]; Abl1 [dbPTM; PMID 15951569, 16212419, 18083107, 19534553]; Fgfr1 [KEA, Li2012, PhosphoNetworks, SIGNOR, phosphoELM; PMID 12601080]
9. Phosphorylation at Tyr263 by Src [HPRD, KEA, REACH, SIGNOR, Sparser; PMID 12972425, 15817476, 21301050, 21765460]; A6KM34 [PhosphoSite, REACH, SIGNOR, Sparser; PMID 22084245, 25938342, 33391524]; Ptk2 [PhosphoSite]; Ptk2 [PhosphoSite]
10. Phosphorylation at Tyr271 by Src [HPRD, KEA, SIGNOR; PMID 12972425, 17016520, 17389395]
11. Phosphorylation at Tyr277 by Src [HPRD, KEA, SIGNOR; PMID 12972425]
12. Phosphorylation at Tyr290 by Src [HPRD, KEA, SIGNOR; PMID 12972425]
13. Phosphorylation at Tyr291 by Src [HPRD, KEA, SIGNOR; PMID 12972425, 17016520]
14. Phosphorylation at Tyr310 by Fgfr1 [KEA, Li2012, PhosphoNetworks, SIGNOR, phosphoELM; PMID 12601080]
15. Phosphorylation at Tyr332 by Src [HPRD, KEA, SIGNOR; PMID 12972425, 17016520, 17389395]
16. Phosphorylation at Tyr347 by Src [REACH, RLIMS-P, SIGNOR, Sparser; PMID 12972425, 21301050, 21963850, 22710723]; Abl1 [dbPTM; PMID 15951569, 16212419, 18083107, 19534553]; Fgfr1 [KEA, Li2012, PhosphoNetworks, SIGNOR, phosphoELM; PMID 12601080]; Fgfr1 [SIGNOR; PMID 12601080]
17. Phosphorylation at Tyr365 by Src [HPRD, KEA, SIGNOR; PMID 12972425, 17016520, 17389395]
18. Phosphorylation at Tyr385 by Src [HPRD, KEA, SIGNOR; PMID 12972425, 17016520]
19. Phosphorylation at Tyr391 by Src [HPRD, KEA, SIGNOR; PMID 12972425, 17016520, 17389395, 19901323, 15316024]
20. Phosphorylation at Tyr404 by Fgfr1 [KEA, Li2012, PhosphoNetworks, SIGNOR, phosphoELM; PMID 12601080]; Fgfr1 [SIGNOR; PMID 12601080]
21. Phosphorylation at Tyr414 by Ptk2 [PhosphoSite, REACH; PMID 19138410, 24939893]; Fgfr1 [KEA, PhosphoNetworks, SIGNOR, phosphoELM; PMID 12601080]
22. Phosphorylation at Tyr425 by Fgfr1 [SIGNOR; PMID 12601080]
23. Phosphorylation at Tyr460 by Src [SIGNOR; PMID 12972425]
24. Phosphorylation at Tyr485 by Src [HPRD, KEA, SIGNOR; PMID 12972425, 17016520, 17389395, 19901323, 15316024]
25. Phosphorylation at Tyr508 by Src [KEA, PhosphoSite, REACH, Sparser; PMID 17570479, 19138410, 20103658, 20927395, 21301050, 21765460, 23457577]; Ptk2 [PhosphoSite, REACH; PMID 19138410, 24939893]; Fgfr1 [KEA, PhosphoNetworks, SIGNOR, phosphoELM; PMID 12601080]; Fgfr1 [SIGNOR; PMID 12601080]
26. Phosphorylation at Tyr751 by Src [BEL-Large-Corpus, HPRD, KEA, Li2012, SIGNOR, phosphoELM; PMID 11604500, 12480533, 12972425, 17570479, 8670206, 15212693]; Ptk2 [KEA; PMID 11604500, 12480533, 12972425, 8670206]
27. Phosphorylation at Tyr762 by Ptk2 [HPRD, KEA, PhosphoSite, SIGNOR; PMID 12119061, 9360968, 9360983, 11604500, 8621540]; Src [PhosphoSite, SIGNOR; PMID 11604500]; Ptk2 [PhosphoSite, SIGNOR; PMID 11604500]; A6KM34 [PhosphoSite, SIGNOR; PMID 22084245]
28. Phosphorylation at Tyr764 by Ptk2 [HPRD, KEA, SIGNOR; PMID 9360983, 11604500]; Src [SIGNOR; PMID 11604500]; Ptk2 [PhosphoSite, SIGNOR; PMID 11604500]